# Cytoskeleton organisation > microtubular network > Kinesin microtubule-based motor protein activities > motor protein (Kinesin-8)

Organism: Secale cereale
Source: MapMan bin assignment (PLAZA 5.0)

Genes assigned to this bin (2):
- GWHGASIY015123
- GWHGASIY028530

Identifier: 20.1.3.7
Parent bin: Cytoskeleton organisation > microtubular network > Kinesin microtubule-based motor protein activities
